MapMan bin: Solute transport > carrier-mediated transport > glycerate:glycolate transporter (PLGG1)
Species: Ananas comosus
Database: MapMan bin assignment (PLAZA 5.0)
Identifier: 24.2.18
Parent bin: Solute transport > carrier-mediated transport

Genes assigned to this bin (1):
- LOC109713946 (plastidal glycolate/glycerate translocator 1, chloroplastic)
